Selenocysteinyl-tRNA(Sec) biosynthesis in Jiella pacifica

Class: Aminoacyl-tRNA biosynthesis. Proteins placed by automatic annotation (unreviewed entries).

Sub-pathway: L-seryl-tRNA(Sec) from L-serine and tRNA(Sec)
Step 1 of 1: serine--tRNA ligase (EC 6.1.1.11). Genes: serS (GTK09_19225, A0A6N9T8I5)
  tRNA(Ser) + L-serine + ATP = L-seryl-tRNA(Ser) + AMP + diphosphate + H(+) [RHEA:12292]
  tRNA(Sec) + L-serine + ATP = L-seryl-tRNA(Sec) + AMP + diphosphate + H(+) [RHEA:42580]
